Organism: Hydrotalea sandarakina. Proteins placed by automatic annotation (unreviewed entries).

Sub-pathway: (R)-pantoate from 3-methyl-2-oxobutanoate
Step 1 of 2: 3-methyl-2-oxobutanoate hydroxymethyltransferase (EC 2.1.2.11). Genes: panB (LX80_00050, A0A2W7TR25)
  (6R)-5,10-methylene-5,6,7,8-tetrahydrofolate + 3-methyl-2-oxobutanoate + H2O = 2-dehydropantoate + (6S)-5,6,7,8-tetrahydrofolate [RHEA:11824]

Sub-pathway: beta-alanine from L-aspartate
Step 1 of 1: aspartate 1-decarboxylase (EC 4.1.1.11). Genes: panD (LX80_01098, A0A2W7RT10)
  L-aspartate + H(+) = beta-alanine + CO2 [RHEA:19497]

Sub-pathway: (R)-pantothenate from (R)-pantoate and beta-alanine
Step 1 of 1: pantoate--beta-alanine ligase (AMP-forming) (EC 6.3.2.1). Genes: panC (LX80_01097, A0A2W7RRZ5)
  (R)-pantoate + beta-alanine + ATP = (R)-pantothenate + AMP + diphosphate + H(+) [RHEA:10912]

Pathway: (R)-pantothenate biosynthesis (cofactor biosynthesis) in Hydrotalea sandarakina.
